A KEGG organism pathway
Organism: Paludibaculum fermentans (Prokaryotes > Bacteria > Acidobacteriota > Paludibaculum)
Genes are placed on KEGG's reference pathway by orthology. The organism may not use every step.

Reactions:
- L-Asparagine => L-Aspartate. L-Asparagine + H2O <=> L-Aspartate + Ammonia (R00485, EC 3.5.1.1). Catalysed by L-asparaginase: IRI77_24920, IRI77_28460.
- 3-Cyano-L-alanine => gamma-Glutamyl-beta-cyanoalanine. 3-Cyano-L-alanine + L-Glutamate <=> gamma-Glutamyl-beta-cyanoalanine + H2O (R03970, EC 2.3.2.2). Catalysed by gamma-glutamyltranspeptidase / glutathione hydrolase: ggt (IRI77_03655), IRI77_07860, ggt (IRI77_22925), IRI77_30320.
- 3-Aminopropiononitrile => gamma-Glutamyl-beta-aminopropiononitrile. 3-Aminopropiononitrile + L-Glutamate <=> gamma-Glutamyl-beta-aminopropiononitrile + H2O (R03971, EC 2.3.2.2). Catalysed by gamma-glutamyltranspeptidase / glutathione hydrolase: ggt, IRI77_07860, IRI77_30320.
- Dhurrin => (S)-4-Hydroxymandelonitrile. Dhurrin + H2O <=> (S)-4-Hydroxymandelonitrile + beta-D-Glucose (R10035, EC 3.2.1.21). Catalysed by beta-glucosidase: bglX (IRI77_15180), IRI77_18745, IRI77_26590.
- Glycine <=> L-Serine. 5,10-Methylenetetrahydrofolate + Glycine + H2O <=> Tetrahydrofolate + L-Serine (R00945, EC 2.1.2.1). Catalysed by glycine hydroxymethyltransferase: IRI77_12350.
- Prunasin => Mandelonitrile. Prunasin + H2O <=> Mandelonitrile + D-Glucose (R02558, EC 3.2.1.21). Catalysed by beta-glucosidase: bglX, IRI77_18745, IRI77_26590.
- Amygdalin => Prunasin. Prunasin + D-Glucose <=> Amygdalin + H2O (R02985, EC 3.2.1.21). Catalysed by beta-glucosidase: bglX, IRI77_18745, IRI77_26590.
- Lotaustralin => (2R)-2-Hydroxy-2-methylbutanenitrile. Lotaustralin + H2O <=> (2R)-2-Hydroxy-2-methylbutanenitrile + beta-D-Glucose (R10039, EC 3.2.1.21). Catalysed by beta-glucosidase: bglX, IRI77_18745, IRI77_26590.
- Linamarin => Acetone cyanohydrin. Linamarin + H2O <=> Acetone cyanohydrin + beta-D-Glucose (R10040, EC 3.2.1.21). Catalysed by beta-glucosidase: bglX, IRI77_18745, IRI77_26590.

This pathway is Cyanoamino acid metabolism - Paludibaculum fermentans.
KEGG pathway pfer00460
Class: Metabolism > Metabolism of other amino acids
